# Protein translocation > mitochondrion > outer mitochondrion membrane TOM translocation system > component Tom22

Organism: Triticum aestivum
Source: MapMan bin assignment (PLAZA 5.0)

Genes assigned to this bin (7):
LOC123046115, LOC123165369, LOC123185756, LOC123046116, LOC123157277, LOC123049661, LOC123154062

Identifier: 23.2.1.4
Parent bin: Protein translocation > mitochondrion > outer mitochondrion membrane TOM translocation system
